A KEGG organism pathway
Organism: Anopheles arabiensis (Eukaryotes > Animals > Insects > Diptera)
Genes are placed on KEGG's reference pathway by orthology. The organism may not use every step.

[Reaction sequence 1]
(1) L-Tyrosine <=> 3-(4-Hydroxyphenyl)pyruvate. L-Tyrosine + 2-Oxoglutarate <=> 3-(4-Hydroxyphenyl)pyruvate + L-Glutamate (R00734, EC 2.6.1.1, 2.6.1.5). Catalysed by tyrosine aminotransferase: Tat (120906430); aspartate aminotransferase, cytoplasmic: Got1 (120893536); aspartate aminotransferase, mitochondrial: Got2 (120902614).
(2) 3-(4-Hydroxyphenyl)pyruvate => Homogentisate. 3-(4-Hydroxyphenyl)pyruvate + Oxygen <=> Homogentisate + CO2 (R02521, EC 1.13.11.27). Catalysed by 4-hydroxyphenylpyruvate dioxygenase: 120898154.
(3) Homogentisate => 4-Maleylacetoacetate. Homogentisate + Oxygen <=> 4-Maleylacetoacetate (R02519, EC 1.13.11.5). Catalysed by homogentisate 1,2-dioxygenase: hgo (120903205).
(4) 4-Maleylacetoacetate <=> 4-Fumarylacetoacetate (R03181, EC 5.2.1.2). Catalysed by maleylacetoacetate isomerase: 120894503.
(5) 4-Fumarylacetoacetate => Acetoacetate + Fumarate. Acetoacetate + Fumarate <=> 4-Fumarylacetoacetate + H2O (R01364, EC 3.7.1.2). Catalysed by fumarylacetoacetase: Faa (120897529).

[Reaction sequence 2 (genes listed for only part of it)]
(1) L-Tyrosine => 3,4-Dihydroxy-L-phenylalanine. L-Tyrosine + Oxygen <=> 3,4-Dihydroxy-L-phenylalanine + H2O (R00731, EC 1.14.18.1). Catalysed by tyrosinase: 120895449, 120895751, 120897988, 120897990. Alternatively: Tetrahydrobiopterin + L-Tyrosine + Oxygen <=> 3,4-Dihydroxy-L-phenylalanine + Dihydrobiopterin + H2O (R01815, EC 1.14.16.2). Catalysed by tyrosine 3-monooxygenase: ple (120908669).
(2) 3,4-Dihydroxy-L-phenylalanine => Dopamine. 3,4-Dihydroxy-L-phenylalanine <=> Dopamine + CO2 (R02080, EC 4.1.1.28). Catalysed by aromatic-L-amino-acid/L-tryptophan decarboxylase: 120900631.
(3) Dopamine => L-Noradrenaline. Dopamine + 2 Ascorbate + Oxygen <=> L-Noradrenaline + 2 Monodehydroascorbate + H2O (R02535, EC 1.14.17.1). Catalysed by dopamine beta-monooxygenase: Tbh (120903805).
(4) L-Noradrenaline => L-Adrenaline. Reaction R02533. No gene is listed for this step.

[Further reactions]
  3,4-Dihydroxy-L-phenylalanine => 3,4-Dihydroxyphenylacetaldehyde. 3,4-Dihydroxy-L-phenylalanine + Oxygen + H2O <=> 3,4-Dihydroxyphenylacetaldehyde + CO2 + Ammonia + Hydrogen peroxide (R11916, EC 4.1.1.107). Catalysed by 3,4-dihydroxyphenylacetaldehyde synthase: amd (120904565).
  3,4-Dihydroxyphenylacetaldehyde => 3,4-Dihydroxyphenylacetate. 3,4-Dihydroxyphenylacetaldehyde + NAD+ + H2O <=> 3,4-Dihydroxyphenylacetate + NADH + H+ (R03300, EC 1.2.1.5). Catalysed by aldehyde dehydrogenase (NAD(P)+): Aldh-III (120908876).
  3,4-Dihydroxyphenylacetaldehyde => 3,4-Dihydroxyphenylacetate. 3,4-Dihydroxyphenylacetaldehyde + NADP+ + H2O <=> 3,4-Dihydroxyphenylacetate + NADPH + H+ (R03302, EC 1.2.1.5). Catalysed by aldehyde dehydrogenase (NAD(P)+): Aldh-III.
  L-Dopachrome <=> 5,6-Dihydroxyindole-2-carboxylate (R03673, EC 5.3.3.12). Catalysed by dopachrome tautomerase: 120893185, 120893186, 120893187, 120908778.
  5,6-Dihydroxyindole => Indole-5,6-quinone. 2 5,6-Dihydroxyindole + Oxygen <=> 2 Indole-5,6-quinone + 2 H2O (R04884, EC 1.14.18.1). Catalysed by tyrosinase: 120895449, 120895751, 120897988, 120897990.
  L-Tyrosine => Tyramine. L-Tyrosine <=> Tyramine + CO2 (R00736, EC 4.1.1.28). Catalysed by aromatic-L-amino-acid/L-tryptophan decarboxylase: 120900631.
  Tyramine => 4-Hydroxyphenylacetaldehyde. Tyramine + H2O + Oxygen <=> 4-Hydroxyphenylacetaldehyde + Ammonia + Hydrogen peroxide (R02382, EC 1.4.3.4). Catalysed by monoamine oxidase: shps (120902590).
  4-Hydroxyphenylacetaldehyde <=> 4-Hydroxyphenylacetate. 4-Hydroxyphenylacetaldehyde + NAD+ + H2O <=> 4-Hydroxyphenylacetate + NADH + H+ (R02695, EC 1.2.1.5). Catalysed by aldehyde dehydrogenase (NAD(P)+): Aldh-III.
  3-Fumarylpyruvate => Pyruvate + Fumarate. 3-Fumarylpyruvate + H2O <=> Fumarate + Pyruvate (R01085, EC 3.7.1.5). Catalysed by acylpyruvate hydrolase: 120901395.
  4-Hydroxyphenylacetaldehyde <=> 4-Hydroxyphenylacetate. 4-Hydroxyphenylacetaldehyde + NADP+ + H2O <=> 4-Hydroxyphenylacetate + NADPH + H+ (R02697, EC 1.2.1.5). Catalysed by aldehyde dehydrogenase (NAD(P)+): Aldh-III.
  L-Tyrosine => Dopaquinone. 3,4-Dihydroxy-L-phenylalanine + L-Tyrosine + Oxygen <=> Dopaquinone + 3,4-Dihydroxy-L-phenylalanine + H2O (R02078, EC 1.14.18.1). Catalysed by tyrosinase: 120895449, 120895751, 120897988, 120897990.
  Dopamine => 3,4-Dihydroxyphenylacetaldehyde. Dopamine + H2O + Oxygen <=> 3,4-Dihydroxyphenylacetaldehyde + Ammonia + Hydrogen peroxide (R04300, EC 1.4.3.4). Catalysed by monoamine oxidase: shps.
  3-Methoxytyramine => 3-Methoxy-4-hydroxyphenylacetaldehyde. 3-Methoxytyramine + H2O + Oxygen <=> 3-Methoxy-4-hydroxyphenylacetaldehyde + Hydrogen peroxide + Ammonia (R04890, EC 1.4.3.4). Catalysed by monoamine oxidase: shps.
  3-Methoxy-4-hydroxyphenylacetaldehyde => Homovanillate. 3-Methoxy-4-hydroxyphenylacetaldehyde + NAD+ + H2O <=> Homovanillate + NADH + H+ (R04888, EC 1.2.1.5). Catalysed by aldehyde dehydrogenase (NAD(P)+): Aldh-III.
  3-Methoxy-4-hydroxyphenylacetaldehyde => Homovanillate. 3-Methoxy-4-hydroxyphenylacetaldehyde + NADP+ + H2O <=> Homovanillate + NADPH + H+ (R04889, EC 1.2.1.5). Catalysed by aldehyde dehydrogenase (NAD(P)+): Aldh-III.
  L-Noradrenaline => 3,4-Dihydroxymandelaldehyde. L-Noradrenaline + H2O + Oxygen <=> 3,4-Dihydroxymandelaldehyde + Ammonia + Hydrogen peroxide (R02532, EC 1.4.3.4). Catalysed by monoamine oxidase: shps.
  3,4-Dihydroxymandelaldehyde <=> 3,4-Dihydroxymandelate. 3,4-Dihydroxymandelaldehyde + NAD+ + H2O <=> 3,4-Dihydroxymandelate + NADH + H+ (R04882, EC 1.2.1.5). Catalysed by aldehyde dehydrogenase (NAD(P)+): Aldh-III.
  3,4-Dihydroxymandelaldehyde <=> 3,4-Dihydroxymandelate. 3,4-Dihydroxymandelaldehyde + NADP+ + H2O <=> 3,4-Dihydroxymandelate + NADPH + H+ (R04883, EC 1.2.1.5). Catalysed by aldehyde dehydrogenase (NAD(P)+): Aldh-III.
  L-Normetanephrine => 3-Methoxy-4-hydroxyphenylglycolaldehyde. L-Normetanephrine + H2O + Oxygen <=> 3-Methoxy-4-hydroxyphenylglycolaldehyde + Ammonia + Hydrogen peroxide (R04893, EC 1.4.3.4). Catalysed by monoamine oxidase: shps.
  3-Methoxy-4-hydroxyphenylglycolaldehyde => 3-Methoxy-4-hydroxymandelate. 3-Methoxy-4-hydroxyphenylglycolaldehyde + NAD+ + H2O <=> 3-Methoxy-4-hydroxymandelate + NADH + H+ (R04891, EC 1.2.1.5). Catalysed by aldehyde dehydrogenase (NAD(P)+): Aldh-III.
  3-Methoxy-4-hydroxyphenylglycolaldehyde => 3-Methoxy-4-hydroxymandelate. 3-Methoxy-4-hydroxyphenylglycolaldehyde + NADP+ + H2O <=> 3-Methoxy-4-hydroxymandelate + NADPH + H+ (R04892, EC 1.2.1.5). Catalysed by aldehyde dehydrogenase (NAD(P)+): Aldh-III.
  L-Adrenaline => 3,4-Dihydroxymandelaldehyde. L-Adrenaline + H2O + Oxygen <=> 3,4-Dihydroxymandelaldehyde + Methylamine + Hydrogen peroxide (R02919, EC 1.4.3.4). Catalysed by monoamine oxidase: shps.
  L-Metanephrine => 3-Methoxy-4-hydroxyphenylglycolaldehyde. L-Metanephrine + H2O + Oxygen <=> 3-Methoxy-4-hydroxyphenylglycolaldehyde + Hydrogen peroxide + Methylamine (R04894, EC 1.4.3.4). Catalysed by monoamine oxidase: shps.
  3,4-Dihydroxyphenylethyleneglycol <=> 3,4-Dihydroxymandelaldehyde. 3,4-Dihydroxyphenylethyleneglycol + NAD+ <=> 3,4-Dihydroxymandelaldehyde + NADH + H+ (R04880, EC 1.1.1.1). Catalysed by S-(hydroxymethyl)glutathione dehydrogenase / alcohol dehydrogenase: Fdh (120902606).

[Other genes on the map]
  Tdc2 (120895114): aromatic-L-amino-acid decarboxylase [K22329; EC 4.1.1.25]
  Tdc1 (120895348): aromatic-L-amino-acid decarboxylase isoform X1 [K22329; EC 4.1.1.25]

This pathway is Tyrosine metabolism - Anopheles arabiensis.
KEGG pathway aara00350
Class: Metabolism > Amino acid metabolism

[Modules complete in this genome]
  Tyrosine degradation, tyrosine => homogentisate (M00044)
